Selenocysteinyl-tRNA(Sec) biosynthesis in Pseudomonas vancouverensis

Class: Aminoacyl-tRNA biosynthesis. Proteins placed by automatic annotation (unreviewed entries).

Sub-pathway: L-seryl-tRNA(Sec) from L-serine and tRNA(Sec)
Step 1 of 1: serine--tRNA ligase (EC 6.1.1.11). Genes: serS (EIY72_11005, A0A1H2NUT7)
  tRNA(Sec) + L-serine + ATP = L-seryl-tRNA(Sec) + AMP + diphosphate + H(+) [RHEA:42580]
  tRNA(Ser) + L-serine + ATP = L-seryl-tRNA(Ser) + AMP + diphosphate + H(+) [RHEA:12292]

Sub-pathway: selenocysteinyl-tRNA(Sec) from L-seryl-tRNA(Sec) (bacterial route)
Step 1 of 1: L-seryl-tRNA(Sec) selenium transferase (EC 2.9.1.1). Genes: selA (EIY72_17245, A0A1H2NEW4)
  L-seryl-tRNA(Sec) + selenophosphate + H(+) = L-selenocysteinyl-tRNA(Sec) + phosphate [RHEA:22728]
